Cysteine Metabolism in Paenibacillus polymyxa SC2
Subsystem of EMBL GEMs Paenibacillus polymyxa SC2, a genome-scale metabolic model of Paenibacillus polymyxa SC2. It holds 13 reactions and 13 genes.
The model file names no subsystems; reactions are grouped by the subsystem or pathway that their identifiers have in BiGG, VMH, KEGG or MetaCyc, so a group may be only a fragment of its pathway.

1. Alanyl aminopeptidase (cys-gly), EC 3.4.13.18
   Cys-Gly + H2O → L-Cysteine + Glycine  (cytosol)
   Genes: WP_013371747.1 or WP_013372612.1

2. Cysteine synthase  Thiosulfate, EC 2.5.1.47, 2.5.1.49, 4.2.99.8
   O-Acetyl-L-serine + Reduced thioredoxin + Thiosulfate ⇌ Acetate + L-Cysteine + H+ + Sulfite + Oxidized thioredoxin  (cytosol)
   Genes: WP_013368700.1

3. Cysteine Desulfhydrase, EC 4.4.1.8
   L-Cysteine + H2O → Hydrogen sulfide + Ammonium + Pyruvate  (cytosol)
   Genes: WP_013370118.1

4. Cysteine synthase, EC 2.5.1.65
   O-Acetyl-L-serine + Hydrogen sulfide → Acetate + L-Cysteine + H+  (cytosol)
   Genes: WP_013368700.1 or WP_013369571.1 or WP_013371947.1

5. Cysteine desulfurase
   L-Cysteine → L-Alanine + Sulfur  (cytosol)
   Genes: WP_013372612.1

6. Cysteine synthase, EC 2.5.1.47, 2.5.1.65
   O-Acetyl-L-serine + Hydrogen sulfide → Acetate + L-Cysteine  (cytosol)
   Genes: WP_013368700.1

7. Sulfate adenyltransferase, EC 2.7.7.4
   ATP + GTP + H2O + Sulfate → Adenosine 5'-phosphosulfate + GDP + Phosphate + Diphosphate  (cytosol)
   Genes: WP_013385812.1

8. Adenylyl-sulfate kinase, EC 2.7.1.25
   Adenosine 5'-phosphosulfate + ATP → ADP + H+ + 3'-Phosphoadenylyl sulfate  (cytosol)
   Genes: WP_013369833.1 or WP_013371355.1

9. Phosphoadenylyl-sulfate reductase (thioredoxin), EC 1.8.4.8
   3'-Phosphoadenylyl sulfate + Reduced thioredoxin → 2 H+ + Adenosine 3',5'-bisphosphate + Sulfite + Oxidized thioredoxin  (cytosol)
   Genes: WP_010347861.1 or WP_013373248.1

10. 3',5'-bisphosphate nucleotidase, EC 3.1.3.7
   H2O + Adenosine 3',5'-bisphosphate → AMP + Phosphate  (cytosol)

11. Serine O-acetyltransferase, EC 2.3.1.30
   Acetyl-CoA + L-Serine ⇌ O-Acetyl-L-serine + CoA  (cytosol)
   Genes: WP_013373284.1

12. O-acetyl-L-serine sulfhydrylase, EC 2.5.1.47
   O-Acetyl-L-serine + Thiosulfate → Acetate + S-Sulfo-L-cysteine  (cytosol)
   Genes: WP_013368700.1 or WP_013370118.1 or WP_013370676.1

13. S-sulfo-L-cysteine sulfite lyase
   2 Reduced glutathione + S-Sulfo-L-cysteine → L-Cysteine + Oxidized glutathione + H+ + Sulfite  (cytosol)